Organism: Maridesulfovibrio hydrothermalis AM13 = DSM 14728. Proteins placed by automatic annotation (unreviewed entries).

Member: apolipoprotein N-acyltransferase (EC 2.3.1.269). Genes: lnt (DESAM_22006, L0RBW1)
  N-terminal S-1,2-diacyl-sn-glyceryl-L-cysteinyl-[lipoprotein] + a glycerophospholipid = N-acyl-S-1,2-diacyl-sn-glyceryl-L-cysteinyl-[lipoprotein] + a 2-acyl-sn-glycero-3-phospholipid + H(+) [RHEA:48228]

Pathway: lipoprotein biosynthesis (N-acyl transfer) (protein modification) in Maridesulfovibrio hydrothermalis AM13 = DSM 14728.
